Folate biosynthesis in Sphingomonas hominis
Subsystem of 2741495.3 (emmamglass/ProbioticsAndWomensHealth), a genome-scale metabolic model of Sphingomonas hominis. It holds 14 reactions and 13 genes.
The model file names no subsystems; reactions are grouped by the subsystem or pathway that their identifiers have in BiGG, VMH, KEGG or MetaCyc, so a group may be only a fragment of its pathway.
The model names genes by KEGG entries, such as sphf:DM480_04030. These are probably homologs, not this organism's own genes.

- 2-amino-4-oxo-4,7-dihydro-3H-pyrrolo[2,3-d]pyrimidine-5-carboxylate + ATP + NH3 => 7-Cyano-7-deazaguanine + H2O + ADP + Phosphate + H+ in the cytosol. 7-carboxy-7-carbaguanine:ammonia ligase (ADP-forming) (EC 6.3.4.20), encoded by sphf:DM480_04030.
- H2O + GTP => Formamidopyrimidine nucleoside triphosphate + H+ in the cytosol. Gtp 8,9-Hydrolase (EC 3.5.4.16), encoded by spau:DRN02_017595.
- H2O + Formamidopyrimidine nucleoside triphosphate <=> 2,5-Diaminopyrimidine nucleoside triphosphate + Formate + H+ in the cytosol. Formamidopyrimidine Nucleoside Triphosphate Amidohydrolase (EC 3.5.4.16), encoded by spau:DRN02_017595.
- 2,5-Diaminopyrimidine nucleoside triphosphate <=> 2,5-Diamino-6-(5'-triphosphoryl-3',4'-trihydroxy-2'-oxopentyl)- amino-4-oxopyrimidine in the cytosol. 2,5-Diaminopyrimidine Nucleoside Triphosphate Mutase (EC 3.5.4.16), encoded by spau:DRN02_017595.
- 2,5-Diamino-6-(5'-triphosphoryl-3',4'-trihydroxy-2'-oxopentyl)- amino-4-oxopyrimidine => H2O + 7,8-Dihydroneopterin 3'-triphosphate in the cytosol. 2-Amino-4-Hydroxy-6-(Erythro-1,2,3-Trihydroxypropyl) Dihydropteridine Triphosphate Hydrolase (EC 3.5.4.16), encoded by spau:DRN02_017595.
- 7,8-Dihydroneopterin 3'-triphosphate + 3 H2O => 3 Phosphate + 2 H+ + Dihydroneopterin in the cytosol. 2-Amino-4-Hydroxy-6-(Erythro-1,2,3-Trihydroxypropyl) Dihydropteridine Triphosphate Phosphohydrolase (Alkaline Optimum) (EC 3.1.3.1), encoded by bba:Bd3653 or llm:llmg_1854 or skr:BRX40_02890.
- Dihydroneopterin <=> Glycolaldehyde + 6-hydroxymethyl dihydropterin in the cytosol. Dihydroneopterin Aldolase (EC 4.1.2.25), encoded by snj:A7E77_02340 or stax:MC45_08675.
- ABEE + 6-hydroxymethyl dihydropterin <=> H2O + Dihydropteroate in the cytosol. 2-Amino-4-hydroxy-6-hydroxymethyl-7,8-dihydropteridine:4- (EC 2.5.1.15), encoded by span:AWL63_22040.
- ATP + L-Glutamate + Dihydropteroate => ADP + Phosphate + H+ + Dihydrofolate in the cytosol. 7,8-dihydrofolate synthetase (EC 6.3.2.12, 6.3.2.17), encoded by skr:BRX40_14600.
- ATP + 6-hydroxymethyl dihydropterin <=> AMP + 2 H+ + 2-Amino-4-hydroxy-6-hydroxymethyl-7-8-dihydropteridinediphosphate in the cytosol. 2-amino-4-hydroxy-6-hydroxymethyldihydropteridine diphosphokinase (EC 2.7.6.3), encoded by skr:BRX40_02670.
- ABEE + 2-Amino-4-hydroxy-6-hydroxymethyl-7-8-dihydropteridinediphosphate => Dihydropteroate + PPi in the cytosol. (2-amino-4-hydroxy-7,8-dihydropteridin-6-yl)methyl-diphosphate:4-aminobenzoate 2-amino-4-hydroxydihydropteridine-6-methenyltransferase (EC 2.5.1.15), encoded by span:AWL63_22040.
- H2O + GTP => 8-amino-2,12,12-trihydroxy-4,4a,5a,6,9,10,11,11a,12,12a-decahydro-[1,3,2]dioxaphosphinino[4',5':5,6]pyrano[3,2-g]pteridine 2-oxide + PPi + H+ in the cytosol. Molybdenum Cofactor Biosynthesis Protein 1 (EC 4.1.99.18), encoded by snj:A7E77_14360.
- L-Glutamine + Chorismate <=> ADC + L-Glutamate in the cytosol. Aminodeoxychorismate Synthase (EC 2.6.1.85), encoded by spau:DRN02_013745 or hco:LOKO_02855.
- ADC => Pyruvate + H+ + ABEE in the cytosol. Aminodeoxychorismate Lyase (EC 4.1.3.38), encoded by spau:DRN02_013745.